Carbohydrate-active enzymes of one genome, by CAZy family (locus or protein name [GenBank protein]).
Glycoside Hydrolases (GH) in 32 proteins; GlycosylTransferases (GT) in 55 proteins; Carbohydrate Esterases (CE) in 4 proteins; Carbohydrate-Binding Modules (CBM) in 8 proteins

GH3 (2): RA8CHR_03424 (BglX) [VTU26847.1]; RA8CHR_04720 (NagZ) [VTU33222.1]
GH8 (1): RA8CHR_00177 (BcsZ) [VTU13614.1]
GH13 (2): RA8CHR_01422 (TreS) [VTU17051.1]; RA8CHR_01423 (Glge2) [VTU17055.1]
GH15 (2): RA8P2_00176 [VTU44517.1]; RA8CHR_01160 [VTU16001.1]
GH19 (1): RA8CHR_05620 [VTU37005.1]
GH23 (5): RA8P2_00392 [VTU44956.1]; RA8CHR_03365 (MltC) [VTU26555.1]; RA8CHR_01697 [VTU18295.1]; RA8CHR_02883 (MltF) [VTU24191.1]; RA8CHR_01165 (SlT) [VTU16021.1]
GH23+CBM50 (1): RA8CHR_03844 (MltD) [VTU28902.1]
GH37 (1): RA8CHR_01319 (TreF) [VTU16641.1]
GH73 (1): RA8CHR_02082 (FlgJ) [VTU20190.1]
GH77+GH13 (1): RA8CHR_01418 (TreY) [VTU17036.1]
GH102 (2): RA8CHR_05916 (Mlta_2) [VTU38193.1]; RA8CHR_05581 (Mlta_1) [VTU36850.1]
GH103 (1): RA8CHR_02929 (MltB) [VTU24422.1]
GH108 (1): RA8CHR_04900 [VTU34079.1]
GH176 (1): RA8CHR_04663 [VTU32942.1]
GH186 (1): RA8CHR_03002 (MdoD) [VTU24782.1]
GHnc (3): RA8P3_00027 [VTU45032.1]; RA8CHR_03122 [VTU25375.1]; RA8CHR_05905 [VTU38146.1]
GT2 (13): RA8P1_00312 (ArnC) [VTU42749.1]; RA8CHR_03571 [VTU27572.1]; RA8CHR_05878 (fragment) [VTU38042.1]; RA8CHR_02805 (EpsJ) [VTU23803.1]; RA8CHR_00879 (PimF) [VTU15145.1]; RA8CHR_01620 [VTU17916.1]; RA8CHR_00916 (WbbL) [VTU15255.1]; RA8CHR_00337 [VTU13934.1]; RA8CHR_00915 [VTU15252.1]; RA8CHR_00873 (YkoT) [VTU15127.1]; RA8CHR_00175 (BcsA) [VTU13610.1]; RA8CHR_00896 (CsbB) [VTU15195.1]; RA8CHR_01129 (MdoH) [VTU15885.1]
GT2+GT2 (1): RA8CHR_00914 (KfoC) [VTU15249.1]
GT4 (18): RA8CHR_05739 [VTU37493.1]; RA8CHR_05740 (Pimb_2) [VTU37497.1]; RA8CHR_04662 (Pima_3) [VTU32938.1]; RA8CHR_04755 [VTU33390.1]; RA8CHR_04552 (Msha_3) [VTU32394.1]; RA8CHR_04754 (Pima_4) [VTU33385.1]; RA8CHR_04643 (KanE) [VTU32843.1]; RA8CHR_05877 (fragment) [VTU38038.1]; RA8CHR_01610 (Msha_1) [VTU17866.1]; RA8CHR_00639 [VTU14534.1]; RA8CHR_02228 (Msha_2) [VTU20901.1]; RA8CHR_01890 (Pimb_1) [VTU19239.1]; RA8CHR_00909 [VTU15234.1]; RA8CHR_01807 (Pima_1) [VTU18836.1]; RA8CHR_00898 [VTU15201.1]; RA8CHR_00899 [VTU15204.1]; RA8CHR_02940 (Pima_2) [VTU24478.1]; RA8CHR_00900 [VTU15207.1]
GT4+GT2 (1): RA8CHR_00906 [VTU15225.1]
GT19 (1): RA8CHR_03639 (LpxB) [VTU27908.1]
GT20 (1): RA8CHR_01159 (OtsA) [VTU15997.1]
GT28 (2): RA8CHR_05275 (UgtP) [VTU35661.1]; RA8CHR_01084 (MurG) [VTU15752.1]
GT30 (1): RA8CHR_02575 (WaaA) [VTU22650.1]
GT35 (1): RA8CHR_02407 (MalP) (fragment) [VTU21807.1]
GT41 (1): RA8CHR_00891 [VTU15180.1]
GT51 (5): RA8CHR_01519 (Mrca_2) [VTU17435.1]; RA8CHR_01663 (Pbpg_1) [VTU18131.1]; RA8CHR_00029 (Mrca_1) [VTU13318.1]; RA8CHR_01103 (PbpF) [VTU15806.1]; RA8CHR_00024 (PbpD) [VTU13308.1]
GT83 (1): RA8P1_00308 (ArnT) [VTU42732.1]
GT84+GH189+GH94 (1): RA8CHR_00239 [VTU13738.1]
GT87 (1): RA8CHR_00975 [VTU15432.1]
GT104 (1): RA8CHR_04368 [VTU31474.1]
GT119 (2): RA8CHR_01083 (FtsW) [VTU15749.1]; RA8CHR_01108 (MrdB) [VTU15821.1]
GT121 (1): RA8CHR_00393 [VTU14046.1]
GTnc (2): RA8CHR_02093 [VTU20246.1]; RA8CHR_00907 [VTU15228.1]
CE4 (3): RA8CHR_06021 [VTU38614.1]; RA8CHR_03575 (XynD) [VTU27592.1]; RA8CHR_02501 [VTU22277.1]
CE11 (1): RA8CHR_01090 (LpxC) [VTU15770.1]
CBM48+GH13 (3): RA8CHR_01420 (GlgX) [VTU17043.1]; RA8CHR_01424 (GlgB) [VTU17059.1]; RA8CHR_01419 (TreZ) [VTU17040.1]
CBM50 (4): RA8CHR_04345 (Nlpd_2) [VTU31372.1]; RA8CHR_05801 [VTU37740.1]; RA8CHR_03827 [VTU28819.1]; RA8CHR_00838 [VTU15022.1]

Name of this entry: Variovorax sp. RA8.